# RNA biosynthesis > transcriptional regulation > transcription factor (AS2/LOB)

Organism: Physcomitrium patens
Source: MapMan bin assignment (PLAZA 5.0)

Genes assigned to this bin (34):
LOC112282397, Pp3c2_4771, LOC112275683, LOC112292869, LOC112273487, LOC112285314, LOC112275321, Pp3c15_21350, LOC112286027, LOC112285060, Pp3c12_5930, LOC112273412, Pp3c27_3280, LOC112285634, LOC112272638, LOC112273329, Pp3c12_13020, LOC112274687, LOC112286834, LOC112274443, LOC112295754, Pp3c6_26790, Pp3c16_1150, LOC112295122, LOC112276598,
Pp3c14_24330, LOC112275919, Pp3c3_27900, LOC112281947, LOC112286422, LOC112273355, LOC112289388, Pp3c4_9600, LOC112288813

Identifier: 15.5.24
Parent bin: RNA biosynthesis > transcriptional regulation
